Organism: Chenopodium quinoa
Source: MapMan bin assignment (MapMan store resource 546)

Genes assigned to this bin (14):
aur62000574-ra aur62006928-ra aur62009504-ra aur62011196-ra aur62011432-ra aur62013292-ra aur62016629-ra aur62031747-ra aur62032632-ra aur62034781-ra aur62038098-ra aur62038633-ra aur62042526-ra aur62044511-ra

MapMan bin: Solute transport > carrier-mediated transport > anion channel / anion:proton antiporter (CLC)
Identifier: 24.2.15
Parent bin: Solute transport > carrier-mediated transport
